Biosynthesis of various plant secondary metabolites - Capilliphycus salinus
KEGG pathway csau00999
Organism: Capilliphycus salinus (Prokaryotes > Bacteria > Cyanobacteriota > Capilliphycus)
Genes are placed on KEGG's reference pathway by orthology. The organism may not use every step.
Only part of this genome's gene assignments is listed here.
Class: Metabolism > Biosynthesis of other secondary metabolites

Reactions:
* L-Methionine => S-Adenosyl-L-methionine. Orthophosphate + Diphosphate + S-Adenosyl-L-methionine <=> ATP + L-Methionine + H2O (R00177, EC 2.5.1.6). Catalysed by S-adenosylmethionine synthetase: metK (ACL6C3_09350).
